EMBL GEMs Vibrio diazotrophicus NBRC 103148: Alanine and Aspartate Metabolism
Organism: Vibrio diazotrophicus NBRC 103148
9 reactions and 10 genes.
The model file names no subsystems; reactions are grouped by the subsystem or pathway that their identifiers have in BiGG, VMH, KEGG or MetaCyc, so a group may be only a fragment of its pathway.

1. Alanine racemase, EC 5.1.1.1
   L-Alanine ⇌ D-Alanine  (cytosol)
   Genes: alr [WP_042481477_1]

2. D-Amino acid dehydrogenase, EC 1.4.99.1
   D-Alanine + FAD + H2O → FADH2 + Ammonium + Pyruvate  (cytosol)
   Genes: AAGA51_RS03360 [WP_042489702_1]

3. L-alanine transaminase, EC 2.6.1.2
   2-Oxoglutarate + L-Alanine ⇌ L-Glutamate + Pyruvate  (cytosol)
   Genes: AAGA51_RS10250 [WP_042483514_1] or WP_042486974.1

4. Aspartate transaminase, EC 2.6.1.1
   2-Oxoglutarate + L-Aspartate ⇌ L-Glutamate + Oxaloacetate  (cytosol)
   Genes: WP_052404619.1

5. Aspartate semialdehyde dehydrogenase  irreversible, EC 1.2.1.11
   4-Phospho-L-aspartate + H+ + NADPH → L-Aspartate 4-semialdehyde + NADP+ + Phosphate  (cytosol)
   Genes: asd [WP_042483641_1]

6. L-asparaginase, EC 3.5.1.38
   L-Asparagine + H2O → L-Aspartate + Ammonium  (periplasm)
   Genes: ansA [WP_042486106_1]

7. L-asparaginase, EC 3.5.1.38
   L-Asparagine + H2O → L-Aspartate + Ammonium  (cytosol)
   Genes: AAGA51_RS01345 [WP_042485157_1] or ansA [WP_042486106_1]

8. Asparagine synthase (glutamine-hydrolysing), EC 6.3.5.4
   L-Aspartate + ATP + L-Glutamine + H2O → AMP + L-Asparagine + L-Glutamate + H+ + Diphosphate  (cytosol)
   Genes: asnB [WP_042486352_1]

9. L-aspartase, EC 4.3.1.1
   L-Aspartate → Fumarate + Ammonium  (cytosol)
   Genes: aspA [WP_042484923_1]

Genes: alr, AAGA51_RS10250, WP_042486974.1, asd, AAGA51_RS01345, ansA, asnB, aspA, WP_052404619.1, AAGA51_RS03360